# Pentose and glucuronate interconversions - Corynebacterium glaucum
KEGG pathway cgv00040
Organism: Corynebacterium glaucum (Prokaryotes > Bacteria > Actinomycetota > Corynebacterium)
Genes are placed on KEGG's reference pathway by orthology. The organism may not use every step.
Class: Metabolism > Carbohydrate metabolism

Reactions:
  UDP-glucose <=> UDP-glucuronate. UDP-glucose + H2O + 2 NAD+ <=> UDP-glucuronate + 2 NADH + 2 H+ (R00286, EC 1.1.1.22). Catalysed by UDPglucose 6-dehydrogenase: tuaD (CGLAU_11305).
  D-Glucose 1-phosphate => UDP-glucose. UTP + D-Glucose 1-phosphate <=> Diphosphate + UDP-glucose (R00289, EC 2.7.7.9). Catalysed by UTP--glucose-1-phosphate uridylyltransferase: gtaB (CGLAU_03810).
  D-Ribulose 5-phosphate <=> D-Xylulose 5-phosphate (R01529, EC 5.1.3.1). Catalysed by ribulose-phosphate 3-epimerase: rpe (CGLAU_06765).
